Target: Mfap5
Organism: Mus musculus (translated from human by orthology)
Identifier: Q9QZJ6
Protein name: Microfibrillar-associated protein 5

Regulation collected from pathway and interaction resources:
1. Foxp3 (Forkhead box protein P3) regulates transcription of Mfap5 [HTRIdb; PMID 20554955]
2. Binding partners, no direction known: Fbln1 [HPRD, SPIKE; PMID 12122015, 16713569]; Fbn2 [HINT, HPRD; PMID 12122015, 33961781]